MET promotes cell motility

Organism: Sus scrofa
Source: Reactome R-SSC-8875878

Inferred computationally, by protein orthology, from the curated human pathway; names of forms and residue numbers follow that pathway's proteins.

Part of: Signaling by MET
Child pathways:
- MET activates PTK2 signaling
- MET interacts with TNS proteins
- MET activates RAP1 and RAC1

PMID: 16782899, 11478803, 12006644, 24518591, 10753869, 16849525, 8384622, 24814316, 10521801

Participating genes (sub-pathways included) (15): CRK, CRKL, DOCK7, GAB1, GRB2, HGF, ITGB1, MET, RAC1, RAP1A, RAP1B, RAPGEF1, SRC, TNS3, TNS4